Co-factor and vitamine metabolism > biotin > biotin synthase
Chlamydomonas reinhardtii, MapMan bin assignment (MapMan 3, JGI v5.5)

Identifier: 18.6.1
Parent bin: Co-factor and vitamine metabolism > biotin

Genes assigned to this bin (1):
- CHLRE_06g261150v5 (uncharacterized protein)
